RNA processing > RNA surveillance > exosome complex > associated co-factor activities > Nuclear Exosome Targeting (NEXT) activation complex
Daucus carota, MapMan bin assignment (PLAZA 5.0)

Identifier: 16.4.1.2.3
Parent bin: RNA processing > RNA surveillance > exosome complex > associated co-factor activities
Child terms with annotated genes: RNA processing > RNA surveillance > exosome complex > associated co-factor activities > Nuclear Exosome Targeting (NEXT) activation complex > RNA helicase component MTR4/HEN2 (2); RNA processing > RNA surveillance > exosome complex > associated co-factor activities > Nuclear Exosome Targeting (NEXT) activation complex > component RBM7 (3); RNA processing > RNA surveillance > exosome complex > associated co-factor activities > Nuclear Exosome Targeting (NEXT) activation complex > component ZCCHC8 (2)

RNA processing > RNA surveillance > exosome complex > associated co-factor activities > Nuclear Exosome Targeting (NEXT) activation complex > RNA helicase component MTR4/HEN2 (2):
- DCAR_003282
- DCAR_009044

RNA processing > RNA surveillance > exosome complex > associated co-factor activities > Nuclear Exosome Targeting (NEXT) activation complex > component RBM7 (3):
- DCAR_001170
- DCAR_010106
- DCAR_027538

RNA processing > RNA surveillance > exosome complex > associated co-factor activities > Nuclear Exosome Targeting (NEXT) activation complex > component ZCCHC8 (2):
DCAR_026709 DCAR_026269
